Butanoate metabolism - Thiomicrolovo immobilis
KEGG pathway timm00650
Organism: Thiomicrolovo immobilis (Prokaryotes > Bacteria > Campylobacterota > Thiomicrolovo)
Genes are placed on KEGG's reference pathway by orthology. The organism may not use every step.
Only part of this genome's gene assignments is listed here.
Class: Metabolism > Carbohydrate metabolism

Reactions:
- Succinate <=> Fumarate. Quinone + Succinate <=> Hydroquinone + Fumarate (R02164, EC 1.3.5.1). Catalysed by succinate dehydrogenase flavoprotein subunit: sdhA (WCX72_06025); succinate dehydrogenase iron-sulfur subunit: sdhB (WCX72_06020).
- Pyruvate => (S)-2-Acetolactate. (S)-2-Acetolactate + CO2 <=> 2 Pyruvate (R00226, EC 2.2.1.6). Catalysed by acetolactate synthase I/III small subunit: ilvN (WCX72_04915).
- (S)-2-Acetolactate => (R)-Acetoin. (S)-2-Acetolactate <=> (R)-Acetoin + CO2 (R02948, EC 4.1.1.5). Catalysed by acetolactate decarboxylase: budA (WCX72_07615).
- Pyruvate => Acetyl-CoA. 2 Reduced ferredoxin + Acetyl-CoA + CO2 + 2 H+ <=> 2 Oxidized ferredoxin + Pyruvate + CoA (R01196, EC 1.2.7.1). Catalysed by pyruvate-ferredoxin/flavodoxin oxidoreductase: nifJ (WCX72_10525).
